Fatty acid biosynthesis in Moraxella catarrhalis BC1
Subsystem of AGORA2 Moraxella catarrhalis BC1, a genome-scale metabolic model of Moraxella catarrhalis BC1, version 2.01. It holds 3 reactions and 1 gene.
Reactions are grouped by the subsystem they have in other AGORA2 strains.

1. 3-Hydroxy-OPC4-CoA :NAD+ Oxidoreductase
   3-Hydroxy-OPC4-CoA + Nicotinamide adenine dinucleotide <-> 3-Oxo-OPC4-CoA + proton + Nicotinamide adenine dinucleotide - reduced  (cytoplasm)
   Genes: E9Q_RS02760

2. 3-Hydroxy-OPC6-CoA:NAD+ Oxidoreductase
   3-Hydroxy-OPC6-CoA + Nicotinamide adenine dinucleotide <-> 3-Oxo-OPC6-CoA + proton + Nicotinamide adenine dinucleotide - reduced  (cytoplasm)
   Genes: E9Q_RS02760

3. 3-Hydroxy-OPC8-CoA:NAD+ Oxidoreductase
   3-Hydroxy-OPC8-CoA + Nicotinamide adenine dinucleotide <-> 3-Oxo-OPC8-CoA + proton + Nicotinamide adenine dinucleotide - reduced  (cytoplasm)
   Genes: E9Q_RS02760